# beta-Alanine metabolism - Halorhodospira halochloris
KEGG pathway hhk00410
Organism: Halorhodospira halochloris (Prokaryotes > Bacteria > other Gammaproteobacteria > Halorhodospira)
Derived from the reference map by orthology, which does not show that the pathway is active here.
Class: Metabolism > Metabolism of other amino acids

Reactions
- beta-Alanine <=> 3-Oxopropanoate. beta-Alanine + 2-Oxoglutarate <=> 3-Oxopropanoate + L-Glutamate (R00908, EC 2.6.1.19). Catalysed by 4-aminobutyrate aminotransferase: HH1059_21960.
- beta-Alanine => Pantothenate. ATP + (R)-Pantoate + beta-Alanine <=> AMP + Diphosphate + Pantothenate (R02473, EC 6.3.2.1). Catalysed by pantoate--beta-alanine ligase: panC (HH1059_04990).
- L-Aspartate => beta-Alanine. L-Aspartate <=> beta-Alanine + CO2 (R00489, EC 4.1.1.11). Catalysed by aspartate 1-decarboxylase: panD (HH1059_05000).
